# TTC31
Organism: Homo sapiens
Evidence: text mining, prediction, high-throughput screens or automatic expansion of pathway diagrams; not curated as such by hand
Identifier: Q49AM3
Protein name: Tetratricopeptide repeat protein 31

Text-mined or predicted regulation:
1. Transcription factors without a cited paper, each regulates transcription of TTC31: CEBPA, CTCF, ETS1, STAT1, TFAP2C, ZNF263 [PAZAR, DoRothEA confidence D]; HHEX [ReMap, DoRothEA confidence D]; HNF4A [ENCODE-proximal, JASPAR, PAZAR, DoRothEA confidence C]; HNF4G, RAD21, TCF4, YY1 [ENCODE-proximal]; NR2C2 [ARACNe-GTEx, ReMap, DoRothEA confidence C]

Intercellular roles and location: intracellular